L-proline degradation into L-glutamate in Fusarium mundagurra

Class: Amino-acid degradation. Proteins placed by automatic annotation (unreviewed entries).

Sub-pathway: L-glutamate from L-proline
Step 2 of 2: L-glutamate gamma-semialdehyde dehydrogenase (EC 1.2.1.88). Genes: FMUND_10417 (A0A8H5YB03), FMUND_9214 (A0A8H5YFD0), FMUND_1586 (A0A8H5Z3W0)
  L-glutamate 5-semialdehyde + NAD(+) + H2O = L-glutamate + NADH + 2 H(+) [RHEA:30235]
